Protein biosynthesis > ribosome biogenesis > small ribosomal subunit (SSU) > SSU processome > pre-40S ribosomal subunit nuclear assembly > assembly factor (ENP1)
Physcomitrium patens, MapMan bin assignment (PLAZA 5.0)

Identifier: 17.1.3.2.1.5
Parent bin: Protein biosynthesis > ribosome biogenesis > small ribosomal subunit (SSU) > SSU processome > pre-40S ribosomal subunit nuclear assembly

Genes assigned to this bin (3):
- Pp3c1_22730
- LOC112290973 (bystin)
- LOC112287784 (bystin)
